Pathway: Phenylalanine metabolism - Kryptolebias marmoratus (mangrove rivulus)
KEGG pathway kmr00360
Organism: Kryptolebias marmoratus (mangrove rivulus) (Eukaryotes > Animals > Fishes > other Teleostei)
The steps and any description are KEGG's general ones. This genome's genes are matched to them by orthology.
Class: Metabolism > Amino acid metabolism

Reactions
  Phenylpyruvate <=> L-Phenylalanine. L-Phenylalanine + 2-Oxoglutarate <=> Phenylpyruvate + L-Glutamate (R00694, EC 2.6.1.1, 2.6.1.5). Catalysed by tyrosine aminotransferase: tat (108237529); aspartate aminotransferase, cytoplasmic: got1 (108234102), 108247449; aspartate aminotransferase, mitochondrial: 108251521.
  Phenylpyruvate => 2-Hydroxyphenylacetate. Phenylpyruvate + Oxygen <=> 2-Hydroxyphenylacetate + CO2 (R01372, EC 1.13.11.27). Catalysed by 4-hydroxyphenylpyruvate dioxygenase: hpda (108233790), hpdb (108236436).
  Phenylacetaldehyde <=> Phenylacetic acid. Phenylacetaldehyde + NAD+ + H2O <=> Phenylacetic acid + NADH + H+ (R02536, EC 1.2.1.5). Catalysed by aldehyde dehydrogenase (NAD(P)+): aldh3b4 (108234466), aldh3b1 (108248183).
  Phenylacetaldehyde <=> Phenylacetic acid. Phenylacetaldehyde + NADP+ + H2O <=> Phenylacetic acid + NADPH + H+ (R02537, EC 1.2.1.5). Catalysed by aldehyde dehydrogenase (NAD(P)+): aldh3b4, aldh3b1.
  Phenylpyruvate <=> 2-Hydroxy-3-phenylpropenoate (R01378, EC 5.3.2.1). Catalysed by phenylpyruvate tautomerase: mif (108243064).
  L-Phenylalanine => Phenylpyruvate. L-Phenylalanine + H2O + Oxygen <=> Phenylpyruvate + Ammonia + Hydrogen peroxide (R00689, EC 1.4.3.2). Catalysed by L-amino-acid oxidase: il4i1 (108247696), 108248303, 108248304.
  L-Phenylalanine => Phenethylamine. L-Phenylalanine <=> Phenethylamine + CO2 (R00699, EC 4.1.1.28). Catalysed by aromatic-L-amino-acid/L-tryptophan decarboxylase: ddc (108232186).
  Phenethylamine <=> Phenylacetaldehyde. Phenethylamine + Oxygen + H2O <=> Phenylacetaldehyde + Ammonia + Hydrogen peroxide (R02613, EC 1.4.3.21, 1.4.3.4). Catalysed by monoamine oxidase: si:ch211-127i16.2 (108241385), maoa (108243545); primary-amine oxidase: aoc2 (108245363).
  L-Phenylalanine => L-Tyrosine. Tetrahydrobiopterin + L-Phenylalanine + Oxygen <=> Dihydrobiopterin + L-Tyrosine + H2O (R01795, EC 1.14.16.1). Catalysed by phenylalanine-4-hydroxylase: pah (108233301).

Compounds on the reference map, across all species
Pyruvate; Acetyl-CoA; Succinate; L-Phenylalanine; L-Tyrosine; Acetaldehyde; Succinyl-CoA; Fumarate; Phenylpyruvate; trans-Cinnamate; Benzoyl-CoA; Phenylacetyl-CoA; 2-Hydroxy-2,4-pentadienoate; Phenylacetaldehyde; 4-Hydroxyphenylacetate; 3-(2-Hydroxyphenyl)propanoate; trans-2-Hydroxycinnamate; alpha-Oxo-benzeneacetic acid; 3-Oxoadipyl-CoA; D-Phenylalanine; 2-Phenylacetamide; 2-Hydroxy-3-phenylpropenoate; N-Acetyl-L-phenylalanine; 4-Hydroxy-2-oxopentanoate; 3-(2,3-Dihydroxyphenyl)propanoate; Phenylacetylglutamine; 2-Hydroxy-6-oxonona-2,4-diene-1,9-dioate; Phenethylamine; 3-Hydroxyphenylacetate; Phenylacetylglycine; Phenyllactate; Phenylpropanoate; 2-Hydroxyphenylacetate; Phenylethyl alcohol; 2,6-Dihydroxyphenylacetate; Phenylacetic acid; 3-(3-Hydroxyphenyl)propanoic acid; cis-3-(Carboxy-ethyl)-3,5-cyclo-hexadiene-1,2-diol; trans-3-Hydroxycinnamate; cis-3-(3-Carboxyethenyl)-3,5-cyclohexadiene-1,2-diol; trans-2,3-Dihydroxycinnamate; 2-Hydroxy-6-ketononatrienedioate; 5-Carboxy-2-pentenoyl-CoA; (3S)-3-Hydroxyadipyl-CoA; Phenylglyoxylyl-CoA; 3-Oxo-5,6-dehydrosuberyl-CoA; 3-Oxo-5,6-dehydrosuberyl-CoA semialdehyde; 2-Oxepin-2(3H)-ylideneacetyl-CoA; 2-(1,2-Epoxy-1,2-dihydrophenyl)acetyl-CoA; Polyporic acid; Ascocorynin

Related pathways
  Glycolysis / Gluconeogenesis; Citrate cycle (TCA cycle); Tyrosine metabolism; Phenylalanine, tyrosine and tryptophan biosynthesis
